UMP biosynthesis via de novo pathway in Glycocaulis alkaliphilus

Class: Pyrimidine metabolism. Proteins placed by automatic annotation (unreviewed entries).

Sub-pathway: (S)-dihydroorotate from bicarbonate
Step 1 of 3: carbamoyl-phosphate synthase (glutamine-hydrolyzing) (EC 6.3.5.5); glutaminase (EC 3.5.1.2). Genes: carA (X907_1142, A0A3T0E8V2)
  hydrogencarbonate + L-glutamine + 2 ATP + H2O = carbamoyl phosphate + L-glutamate + 2 ADP + phosphate + 2 H(+) [RHEA:18633]
  L-glutamine + H2O = L-glutamate + NH4(+) [RHEA:15889]
Step 1 of 3: carbamoyl-phosphate synthase (glutamine-hydrolyzing) (EC 6.3.5.5); carbamoyl-phosphate synthase (ammonia) (EC 6.3.4.16). Genes: carB (X907_1139, A0A3T0E8W0)
  hydrogencarbonate + L-glutamine + 2 ATP + H2O = carbamoyl phosphate + L-glutamate + 2 ADP + phosphate + 2 H(+) [RHEA:18633]
  hydrogencarbonate + NH4(+) + 2 ATP = carbamoyl phosphate + 2 ADP + phosphate + 2 H(+) [RHEA:18029]
Step 2 of 3: aspartate carbamoyltransferase (EC 2.1.3.2). Genes: pyrB (X907_1407, A0A3T0E9K1)
  carbamoyl phosphate + L-aspartate = N-carbamoyl-L-aspartate + phosphate + H(+) [RHEA:20013]

Sub-pathway: orotate from (S)-dihydroorotate (quinone route)
Step 1 of 1: dihydroorotate dehydrogenase (quinone) (EC 1.3.5.2). Genes: X907_2280 (A0A3T0EBD8)
  (S)-dihydroorotate + a quinone = orotate + a quinol [RHEA:30187]

Sub-pathway: UMP from orotate
Step 1 of 2: orotate phosphoribosyltransferase (EC 2.4.2.10). Genes: pyrE (X907_1696, A0A3T0EAH2)
  orotidine 5'-phosphate + diphosphate = orotate + 5-phospho-alpha-D-ribose 1-diphosphate [RHEA:10380]
Step 2 of 2: orotidine-5'-phosphate decarboxylase (EC 4.1.1.23). Genes: pyrF (X907_2619, A0A3T0ECV9)
  orotidine 5'-phosphate + H(+) = UMP + CO2 [RHEA:11596]
